Pathway: Mycolic acid biosynthesis - Peribacillus psychrosaccharolyticus
KEGG pathway ppsr00074
Organism: Peribacillus psychrosaccharolyticus (Prokaryotes > Bacteria > Bacilli > Peribacillus)
Genes are placed on KEGG's reference pathway by orthology. The organism may not use every step.
Class: Metabolism > Lipid metabolism

Reactions
Malonyl-CoA + Acyl-carrier protein => Malonyl-[acyl-carrier protein]. Malonyl-CoA + Acyl-carrier protein <=> CoA + Malonyl-[acyl-carrier protein] (R01626, EC 2.3.1.39). Catalysed by [acyl-carrier-protein] S-malonyltransferase: fabD (I6J18_06870).
Apo-[acyl-carrier protein] => Acyl-carrier protein. CoA + Apo-[acyl-carrier protein] <=> Adenosine 3',5'-bisphosphate + Acyl-carrier protein (R01625, EC 2.7.8.7). Catalysed by holo-[acyl-carrier protein] synthase: I6J18_12885.

Other genes on the map
I6J18_06860: acyl carrier protein [K02078]
